# Cysteine and methionine metabolism - Corynebacterium anserum
KEGG pathway cans00270
Organism: Corynebacterium anserum (Prokaryotes > Bacteria > Actinomycetota > Corynebacterium)
Projected from a reference pathway through KEGG orthologs, so not all of it need apply to this organism.
Class: Metabolism > Amino acid metabolism

Cysteine and methionine are sulfur-containing amino acids. Cysteine is synthesized from serine through different pathways in different organism groups. In bacteria and plants, cysteine is converted from serine (via acetylserine) by transfer of hydrogen sulfide. In animals, methionine-derived homocysteine is used as sulfur source and its condensation product with serine (cystathionine) is converted to cysteine. Cysteine is metabolized to pyruvate in multiple routes. Methionine is an essential amino acid, which animals cannot synthesize. In bacteria and plants, methionine is synthesized from aspartate. S-Adenosylmethionine (SAM), synthesized from methionine and ATP, is a methyl group donor in many important transfer reactions including DNA methylation for regulation of gene expression. SAM may also be used to regenerate methionine in the methionine salvage pathway.

Methionine biosynthesis, aspartate => homoserine => methionine (module M00017, complete in this genome):
1. L-Aspartate => 4-Phospho-L-aspartate. ATP + L-Aspartate <=> ADP + 4-Phospho-L-aspartate (R00480, EC 2.7.2.4). Catalysed by aspartate kinase: GP473_08775.
2. 4-Phospho-L-aspartate => L-Aspartate 4-semialdehyde. L-Aspartate 4-semialdehyde + Orthophosphate + NADP+ <=> 4-Phospho-L-aspartate + NADPH + H+ (R02291, EC 1.2.1.11). Catalysed by aspartate-semialdehyde dehydrogenase: GP473_08770.
3. L-Aspartate 4-semialdehyde <=> L-Homoserine. L-Homoserine + NAD+ <=> L-Aspartate 4-semialdehyde + NADH + H+ (R01773, EC 1.1.1.3). Catalysed by homoserine dehydrogenase: GP473_06095. Alternatively: L-Homoserine + NADP+ <=> L-Aspartate 4-semialdehyde + NADPH + H+ (R01775, EC 1.1.1.3). Catalysed by homoserine dehydrogenase: GP473_06095.
4. L-Homoserine <=> O-Succinyl-L-homoserine. Succinyl-CoA + L-Homoserine <=> CoA + O-Succinyl-L-homoserine (R01777, EC 2.3.1.46). Catalysed by homoserine O-acetyltransferase/O-succinyltransferase: GP473_07455.
5. O-Succinyl-L-homoserine => L-Cystathionine. O-Succinyl-L-homoserine + L-Cysteine <=> L-Cystathionine + Succinate (R03260, EC 2.5.1.48). Catalysed by cystathionine gamma-synthase: GP473_00270.
6. From the product of step 3: L-Homoserine => O-Phospho-L-homoserine. ATP + L-Homoserine <=> ADP + O-Phospho-L-homoserine (R01771, EC 2.7.1.39). Catalysed by homoserine kinase: GP473_06090.
7. O-Phospho-L-homoserine => L-Cystathionine. Reaction R13363. No gene is listed for this step.
8. L-Cystathionine => L-Homocysteine. L-Cystathionine + H2O <=> L-Homocysteine + Ammonia + Pyruvate (R01286, EC 4.4.1.13). Catalysed by cysteine-S-conjugate beta-lyase: GP473_02875.
9. L-Homocysteine => L-Methionine. 5-Methyltetrahydrofolate + L-Homocysteine <=> Tetrahydrofolate + L-Methionine (R00946, EC 2.1.1.13). Catalysed by 5-methyltetrahydrofolate--homocysteine methyltransferase: metH (GP473_04320). Alternatively: 5-Methyltetrahydropteroyltri-L-glutamate + L-Homocysteine <=> Tetrahydropteroyltri-L-glutamate + L-Methionine (R04405, EC 2.1.1.14). Catalysed by 5-methyltetrahydropteroyltriglutamate--homocysteine methyltransferase: metE (GP473_01150).

Cysteine biosynthesis, serine => cysteine (module M00021, complete in this genome):
1. L-Serine <=> O-Acetyl-L-serine. L-Serine + Acetyl-CoA <=> O-Acetyl-L-serine + CoA (R00586, EC 2.3.1.30). Catalysed by serine O-acetyltransferase: cysE (GP473_01870).
2. O-Acetyl-L-serine + Hydrogen sulfide => L-Cysteine. O-Acetyl-L-serine + Hydrogen sulfide <=> L-Cysteine + Acetate (R00897, EC 2.5.1.47). Catalysed by cysteine synthase: cysK (GP473_01875).

Methionine degradation (module M00035, partly present):
1. L-Methionine => S-Adenosyl-L-methionine. Orthophosphate + Diphosphate + S-Adenosyl-L-methionine <=> ATP + L-Methionine + H2O (R00177, EC 2.5.1.6). Catalysed by S-adenosylmethionine synthetase: GP473_04630.
2. S-Adenosyl-L-methionine => S-Adenosyl-L-homocysteine. S-Adenosyl-L-methionine + DNA cytosine <=> S-Adenosyl-L-homocysteine + 5-Methylcytosine in DNA (R04858, EC 2.1.1.37). Catalysed by DNA (cytosine-5)-methyltransferase 1: dcm (GP473_00300).
3. S-Adenosyl-L-homocysteine => L-Homocysteine. S-Adenosyl-L-homocysteine + H2O <=> Adenosine + L-Homocysteine (R00192, EC 3.13.2.1). Catalysed by adenosylhomocysteinase: GP473_07165.
4. L-Serine + L-Homocysteine => L-Cystathionine. Reaction R01290. No gene is listed for this step.

Further reactions:
- 5'-Methylthioadenosine => S-Methyl-5-thio-D-ribose 1-phosphate. 5'-Methylthioadenosine + Orthophosphate <=> Adenine + S-Methyl-5-thio-D-ribose 1-phosphate (R01402, EC 2.4.2.28). Catalysed by purine-nucleoside/S-methyl-5'-thioadenosine phosphorylase / adenosine deaminase: pgeF (GP473_03465).
- Methanethiol => L-Methionine. O-Acetyl-L-homoserine + Methanethiol <=> L-Methionine + Acetate (R00651, EC 2.5.1.49). Catalysed by O-acetylhomoserine (thiol)-lyase: GP473_07450.
- L-Homoserine => O-Acetyl-L-homoserine. Acetyl-CoA + L-Homoserine <=> CoA + O-Acetyl-L-homoserine (R01776, EC 2.3.1.31). Catalysed by homoserine O-acetyltransferase/O-succinyltransferase: GP473_07455.
- O-Acetyl-L-homoserine => L-Homocysteine. O-Acetyl-L-homoserine + Hydrogen sulfide <=> L-Homocysteine + Acetate (R01287, EC 2.5.1.49). Catalysed by O-acetylhomoserine (thiol)-lyase: GP473_07450.
- O-Acetyl-L-homoserine => L-Homocysteine. O-Acetyl-L-homoserine + Thiosulfate + Thioredoxin + H+ <=> L-Homocysteine + Sulfite + Thioredoxin disulfide + Acetate (R02026). Catalysed by cystathionine gamma-synthase: GP473_00270; O-acetylhomoserine (thiol)-lyase: GP473_07450.
- O-Acetyl-L-homoserine => L-Cystathionine. O-Acetyl-L-homoserine + L-Cysteine <=> L-Cystathionine + Acetate (R03217, EC 2.5.1.48). Catalysed by cystathionine gamma-synthase: GP473_00270.
- O-Succinyl-L-homoserine => 2-Oxobutanoate. O-Succinyl-L-homoserine + H2O <=> 2-Oxobutanoate + Succinate + Ammonia (R00999, EC 2.5.1.48). Catalysed by cystathionine gamma-synthase: GP473_00270.
- 2-Oxobutanoate <=> (S)-2-Aminobutanoate. (S)-2-Aminobutanoate + 2-Oxoglutarate <=> 2-Oxobutanoate + L-Glutamate (R10991, EC 2.6.1.42). Catalysed by branched-chain amino acid aminotransferase: GP473_03250.
- O-Succinyl-L-homoserine => L-Homocysteine. O-Succinyl-L-homoserine + Hydrogen sulfide <=> L-Homocysteine + Succinate (R01288, EC 2.5.1.48). Catalysed by cystathionine gamma-synthase: GP473_00270.
- L-Cysteine <=> Pyruvate. L-Cysteine + H2O <=> Hydrogen sulfide + Pyruvate + Ammonia (R00782, EC 4.4.1.13). Catalysed by cysteine-S-conjugate beta-lyase: GP473_02875.
- Mercaptopyruvate => 3-Mercaptolactate. 3-Mercaptolactate + NAD+ <=> Mercaptopyruvate + NADH + H+ (R03104, EC 1.1.1.27). Catalysed by L-lactate dehydrogenase: GP473_00505.
- Mercaptopyruvate => Pyruvate. Mercaptopyruvate + Thioredoxin <=> Hydrogen sulfide + Pyruvate + Thioredoxin disulfide (R03105, EC 2.8.1.2). Catalysed by thiosulfate/3-mercaptopyruvate sulfurtransferase: GP473_00960, GP473_07340.
- L-Cystine => Thiocysteine. L-Cystine + H2O <=> Pyruvate + Ammonia + Thiocysteine (R02408, EC 4.4.1.13). Catalysed by cysteine-S-conjugate beta-lyase: GP473_02875.
- O-Phospho-L-serine <=> 3-Phosphonooxypyruvate. O-Phospho-L-serine + 2-Oxoglutarate <=> 3-Phosphonooxypyruvate + L-Glutamate (R04173, EC 2.6.1.52). Catalysed by phosphoserine aminotransferase: serC (GP473_02010).
- 3-Phosphonooxypyruvate <=> 3-Phospho-D-glycerate. 3-Phospho-D-glycerate + NAD+ <=> 3-Phosphonooxypyruvate + NADH + H+ (R01513, EC 1.1.1.95). Catalysed by D-3-phosphoglycerate dehydrogenase / 2-oxoglutarate reductase: GP473_05795.
- O-Phospho-L-serine => L-Cysteine. O-Phospho-L-serine + Hydrogen sulfide <=> L-Cysteine + Orthophosphate (R07274, EC 2.5.1.47). Catalysed by cysteine synthase: cysK.
- (2R)-3-Sulfolactate <=> 3-Sulfopyruvate. (2R)-3-Sulfolactate + NAD+ <=> 3-Sulfopyruvate + NADH + H+ (R07136, EC 1.1.1.37). Catalysed by malate dehydrogenase: GP473_02630.

Modules complete in this genome:
- Cysteine biosynthesis, serine => cysteine (M00021)
- Methionine biosynthesis, aspartate => homoserine => methionine (M00017)
